NAD(+) biosynthesis in Frankliniella occidentalis

Class: Cofactor biosynthesis. Proteins placed by automatic annotation (unreviewed entries).

Sub-pathway: deamido-NAD(+) from nicotinate D-ribonucleotide
Step 1 of 1: nicotinate-nucleotide adenylyltransferase (EC 2.7.7.18); nicotinamide-nucleotide adenylyltransferase (EC 2.7.7.1). Genes: LOC113203373 (A0A6J1RXY0)
  nicotinate beta-D-ribonucleotide + ATP + H(+) = deamido-NAD(+) + diphosphate [RHEA:22860]
  beta-nicotinamide D-ribonucleotide + ATP + H(+) = diphosphate + NAD(+) [RHEA:21360]

Sub-pathway: NAD(+) from deamido-NAD(+) (L-Gln route)
Step 1 of 1: NAD(+) synthase (glutamine-hydrolyzing) (EC 6.3.5.1). Genes: LOC113208946 (A0A6J1SU47)
  deamido-NAD(+) + L-glutamine + ATP + H2O = L-glutamate + AMP + diphosphate + NAD(+) + H(+) [RHEA:24384]
